Galactose metabolism in Colletotrichum gloeosporioides

Class: Carbohydrate metabolism. Proteins placed by automatic annotation (unreviewed entries).

Member: galactokinase (EC 2.7.1.6). Genes: GCG54_00010308 (A0A8H4CBL6)
  alpha-D-galactose + ATP = alpha-D-galactose 1-phosphate + ADP + H(+) [RHEA:13553]
Member: UDP-glucose--hexose-1-phosphate uridylyltransferase (EC 2.7.7.12). Genes: GCG54_00008307 (A0A8H4C7J5)
  alpha-D-galactose 1-phosphate + UDP-alpha-D-glucose = alpha-D-glucose 1-phosphate + UDP-alpha-D-galactose [RHEA:13989]
Member: UDP-glucose 4-epimerase (EC 5.1.3.2). Genes: GCG54_00008357 (A0A8H4FJ10)
  UDP-alpha-D-glucose = UDP-alpha-D-galactose [RHEA:22168]
